A KEGG organism pathway
Organism: Bacillus glycinifermentans (Prokaryotes > Bacteria > Bacilli > Bacillus)
Derived from the reference map by orthology, which does not show that the pathway is active here.

Reaction sequence 1 (genes listed for only part of it):
1) Pyruvate => (R)-2-Methylmalate. Reaction R07399. No gene is listed for this step.
2) (R)-2-Methylmalate <=> 2-Methylmaleate. (R)-2-Methylmalate <=> 2-Methylmaleate + H2O (R03896, EC 4.2.1.35). Catalysed by 3-isopropylmalate/(R)-2-methylmalate dehydratase large subunit: leuC (BGLY_3284); 3-isopropylmalate/(R)-2-methylmalate dehydratase small subunit: leuD (BGLY_3283).
3) 2-Methylmaleate <=> D-erythro-3-Methylmalate. 2-Methylmaleate + H2O <=> D-erythro-3-Methylmalate (R03898, EC 4.2.1.35). Catalysed by 3-isopropylmalate/(R)-2-methylmalate dehydratase large subunit: leuC; 3-isopropylmalate/(R)-2-methylmalate dehydratase small subunit: leuD.
4) D-erythro-3-Methylmalate <=> 2-Oxobutanoate. 2-Oxobutanoate + CO2 + NADH + H+ <=> D-erythro-3-Methylmalate + NAD+ (R00994, EC 1.1.1.85). Catalysed by 3-isopropylmalate dehydrogenase: leuB (BGLY_3285).

Further reactions:
- Pyruvate => (S)-2-Acetolactate. (S)-2-Acetolactate + CO2 <=> 2 Pyruvate (R00226, EC 2.2.1.6). Catalysed by acetolactate synthase I/II/III large subunit: ilvB (BGLY_3289), alsS (BGLY_4248); acetolactate synthase I/III small subunit: ilvH (BGLY_3288).
- (S)-2-Acetolactate => (R)-Acetoin. (S)-2-Acetolactate <=> (R)-Acetoin + CO2 (R02948, EC 4.1.1.5). Catalysed by acetolactate decarboxylase: alsD (BGLY_4247).
- Itaconate <=> Itaconyl-CoA. ATP + Itaconate + CoA <=> ADP + Orthophosphate + Itaconyl-CoA (R02404, EC 6.2.1.5). Catalysed by succinyl-CoA synthetase alpha subunit: sucD (BGLY_1825); succinyl-CoA synthetase beta subunit: sucC (BGLY_1824).

The pathway described above: C5-Branched dibasic acid metabolism - Bacillus glycinifermentans
KEGG pathway bgy00660
Class: Metabolism > Carbohydrate metabolism
